# Steroid degradation - Rhodococcus globerulus
KEGG pathway rgo00984
Organism: Rhodococcus globerulus (Prokaryotes > Bacteria > Actinomycetota > Rhodococcus)
Genes are placed on KEGG's reference pathway by orthology. The organism may not use every step.
Class: Metabolism > Xenobiotics biodegradation and metabolism

## Reactions
* Cholesterol => Cholest-4-en-3-one. Cholesterol + Oxygen <=> Cholest-4-en-3-one + Hydrogen peroxide (R01459, EC 1.1.3.6). Catalysed by cholesterol oxidase: KYT97_01760, KYT97_04415, KYT97_08930, KYT97_21835, KYT97_24655.
* Cholest-4-en-3-one => Delta4-Dafachronic acid. Cholest-4-en-3-one + 6 Reduced ferredoxin + 6 H+ + 3 Oxygen <=> Delta4-Dafachronic acid + 6 Oxidized ferredoxin + 4 H2O (R11357, EC 1.14.15.29). Catalysed by cholest-4-en-3-one 26-monooxygenase: KYT97_05625, KYT97_11055, KYT97_24330.
* Androstenedione => Androsta-1,4-diene-3,17-dione. Androstenedione + Acceptor <=> Androsta-1,4-diene-3,17-dione + Reduced acceptor (R09884, EC 1.3.99.4). Catalysed by 3-oxosteroid 1-dehydrogenase: KYT97_12825, KYT97_15575, KYT97_17740, KYT97_18630, KYT97_23100.
* Androsta-1,4-diene-3,17-dione => 9alpha-Hydroxyandrosta-1,4-diene-3,17-dione. Androsta-1,4-diene-3,17-dione + 2 Reduced ferredoxin + 2 H+ + Oxygen <=> 9alpha-Hydroxyandrosta-1,4-diene-3,17-dione + 2 Oxidized ferredoxin + H2O (R09860, EC 1.14.15.30). Catalysed by 3-ketosteroid 9alpha-monooxygenase subunit A: KYT97_11690, KYT97_12275, KYT97_15615, KYT97_16665, KYT97_18410, KYT97_23230; 3-ketosteroid 9alpha-monooxygenase subunit B: KYT97_09650.
* 3-Hydroxy-9,10-secoandrosta-1,3,5(10)-triene-9,17-dione => 3,4-Dihydroxy-9,10-secoandrosta-1,3,5(10)-triene-9,17-dione. 3-Hydroxy-9,10-secoandrosta-1,3,5(10)-triene-9,17-dione + Reduced FMN + Oxygen <=> 3,4-Dihydroxy-9,10-secoandrosta-1,3,5(10)-triene-9,17-dione + FMN + H2O (R09819, EC 1.14.14.12). Catalysed by 3-hydroxy-9,10-secoandrosta-1,3,5(10)-triene-9,17-dione monooxygenase: KYT97_11695, KYT97_15610, KYT97_15690, KYT97_23235; 3-hydroxy-9,10-secoandrosta-1,3,5(10)-triene-9,17-dione monooxygenase reductase component: KYT97_11730, KYT97_23250.
* 3,4-Dihydroxy-9,10-secoandrosta-1,3,5(10)-triene-9,17-dione => 3-Hydroxy-5,9,17-trioxo-4,5:9,10-disecoandrosta-1(10),2-dien-4-oate. 3,4-Dihydroxy-9,10-secoandrosta-1,3,5(10)-triene-9,17-dione + Oxygen <=> 3-Hydroxy-5,9,17-trioxo-4,5:9,10-disecoandrosta-1(10),2-dien-4-oate (R04597, EC 1.13.11.25). Catalysed by 3,4-dihydroxy-9,10-secoandrosta-1,3,5(10)-triene-9,17-dione 4,5-dioxygenase: bphC (KYT97_11700), KYT97_15280, bphC (KYT97_15685), KYT97_23245.
* 3-Hydroxy-5,9,17-trioxo-4,5:9,10-disecoandrosta-1(10),2-dien-4-oate => 3-[(3aS,4S,7aS)-7a-Methyl-1,5-dioxo-octahydro-1H-inden-4-yl]propanoate. 3-Hydroxy-5,9,17-trioxo-4,5:9,10-disecoandrosta-1(10),2-dien-4-oate + H2O <=> 3-[(3aS,4S,7aS)-7a-Methyl-1,5-dioxo-octahydro-1H-inden-4-yl]propanoate + (2Z,4Z)-2-Hydroxyhexa-2,4-dienoate (R09883, EC 3.7.1.17). Catalysed by 4,5:9,10-diseco-3-hydroxy-5,9,17-trioxoandrosta-1(10),2-diene-4-oate hydrolase: KYT97_23240.
* 3-[(3aS,4S,7aS)-7a-Methyl-1,5-dioxo-octahydro-1H-inden-4-yl]propanoate => 3-[(3aS,4S,7aS)-7a-Methyl-1,5-dioxo-octahydro-1H-inden-4-yl]propanoyl-CoA. ATP + 3-[(3aS,4S,7aS)-7a-Methyl-1,5-dioxo-octahydro-1H-inden-4-yl]propanoate + CoA <=> AMP + Diphosphate + 3-[(3aS,4S,7aS)-7a-Methyl-1,5-dioxo-octahydro-1H-inden-4-yl]propanoyl-CoA (R10769, EC 6.2.1.41). Catalysed by HIP---CoA ligase: KYT97_13825, KYT97_23455, KYT97_24215.
* 3-[(3aS,4S,7aS)-7a-Methyl-1,5-dioxo-octahydro-1H-inden-4-yl]propanoyl-CoA <=> 3-[(3aS,4S,5R,7aS)-5-Hydroxy-7a-methyl-1-oxooctahydro-1H-inden-4-yl]propanoyl-CoA (R13475, EC 1.1.-.-). Catalysed by hydroxylacyl dehydrogenase: KYT97_23465.
* 3-[(3aS,4S,5R,7aS)-5-Hydroxy-7a-methyl-1-oxooctahydro-1H-inden-4-yl]propanoyl-CoA => (2E)-3-[(3aS,4S,5R,7aS)-5-Hydroxy-7a-methyl-1-oxooctahydro-1H-inden-4-yl]prop-2-enoyl-CoA. 3-[(3aS,4S,5R,7aS)-5-Hydroxy-7a-methyl-1-oxooctahydro-1H-inden-4-yl]propanoyl-CoA + Acceptor <=> (2E)-3-[(3aS,4S,5R,7aS)-5-Hydroxy-7a-methyl-1-oxooctahydro-1H-inden-4-yl]prop-2-enoyl-CoA + Reduced acceptor (R13476, EC 1.3.99.-). Catalysed by 5OH-HIP-CoA dehydrogenase: KYT97_23435; 5OH-HIP-CoA dehydrogenase: KYT97_23460.
* (2E)-3-[(3aS,4S,5R,7aS)-5-Hydroxy-7a-methyl-1-oxooctahydro-1H-inden-4-yl]prop-2-enoyl-CoA => 3-[(3aS,4S,5R,7aS)-5-Hydroxy-7a-methyl-1-oxooctahydro-1H-inden-4-yl]-3-hydroxypropanoyl-CoA. (2E)-3-[(3aS,4S,5R,7aS)-5-Hydroxy-7a-methyl-1-oxooctahydro-1H-inden-4-yl]prop-2-enoyl-CoA + H2O <=> 3-[(3aS,4S,5R,7aS)-5-Hydroxy-7a-methyl-1-oxooctahydro-1H-inden-4-yl]-3-hydroxypropanoyl-CoA (R13477, EC 4.2.1.-). Catalysed by enoyl-CoA hydratase: KYT97_13835, KYT97_15985.
* 3-[(3aS,4S,5R,7aS)-5-Hydroxy-7a-methyl-1-oxooctahydro-1H-inden-4-yl]-3-hydroxypropanoyl-CoA <=> 3-[(3aS,4S,5R,7aS)-5-Hydroxy-7a-methyl-1-oxooctahydro-1H-inden-4-yl]-3-oxopropanoyl-CoA (R13478). Catalysed by 3-hydroxyl acyl-CoA dehydrogenase: KYT97_14645.
* 3-[(3aS,4S,5R,7aS)-5-Hydroxy-7a-methyl-1-oxooctahydro-1H-inden-4-yl]-3-oxopropanoyl-CoA => Acetyl-CoA + (3aS,4S,5R,7aS)-5-Hydroxy-7a-methyl-1-oxooctahydro-1H-indene-4-carboxyl-CoA. 3-[(3aS,4S,5R,7aS)-5-Hydroxy-7a-methyl-1-oxooctahydro-1H-inden-4-yl]-3-oxopropanoyl-CoA + CoA <=> (3aS,4S,5R,7aS)-5-Hydroxy-7a-methyl-1-oxooctahydro-1H-indene-4-carboxyl-CoA + Acetyl-CoA (R13479, EC 2.3.1.16). Catalysed by acetyl-CoA acyltransferase: KYT97_01770, KYT97_14065, KYT97_15105, KYT97_15215, KYT97_15555, KYT97_15565, KYT97_15855, KYT97_16025, KYT97_17440, KYT97_17920, KYT97_18820, KYT97_20235, KYT97_23475, KYT97_24325.
* (3aS,4S,5R,7aS)-5-Hydroxy-7a-methyl-1-oxooctahydro-1H-indene-4-carboxyl-CoA <=> (7aS)-7a-Methyl-1,5-dioxo-2,3,5,6,7,7a-hexahydro-1H-indene-4-carboxyl-CoA (R13480). Catalysed by hydroxylacyl dehydrogenase: KYT97_23465; acyl-CoA dehydrogenase: KYT97_14665.
* (7aS)-7a-Methyl-1,5-dioxo-2,3,5,6,7,7a-hexahydro-1H-indene-4-carboxyl-CoA => (3R)-2-(2-carboxyethyl)-3-methyl-6-oxocyclohex-1-ene-1-carboxyl-CoA. (7aS)-7a-Methyl-1,5-dioxo-2,3,5,6,7,7a-hexahydro-1H-indene-4-carboxyl-CoA + H2O <=> (3R)-2-(2-carboxyethyl)-3-methyl-6-oxocyclohex-1-ene-1-carboxyl-CoA (R13481, EC 4.1.-.-). Catalysed by HIEC-CoA hydrolase: KYT97_14650.
* (3R)-2-(2-carboxyethyl)-3-methyl-6-oxocyclohex-1-ene-1-carboxyl-CoA => 9-Carboxy-6-methyl-3,7-dioxononanoyl-CoA. (3R)-2-(2-carboxyethyl)-3-methyl-6-oxocyclohex-1-ene-1-carboxyl-CoA + H2O <=> 9-Carboxy-6-methyl-3,7-dioxononanoyl-CoA (R13482, EC 4.1.-.-). Catalysed by COCHEA-CoA hydrolase alpha subunit: KYT97_14655; COCHEA-CoA hydrolase beta subunit: KYT97_14660.
* 9-Carboxy-6-methyl-3,7-dioxononanoyl-CoA => Acetyl-CoA + 7-Carboxy-4-methyl-5-oxoheptanoyl-CoA. 9-Carboxy-6-methyl-3,7-dioxononanoyl-CoA + CoA <=> 7-Carboxy-4-methyl-5-oxoheptanoyl-CoA + Acetyl-CoA (R13483, EC 2.3.1.16). Catalysed by acetyl-CoA acyltransferase: KYT97_01770, KYT97_14065, KYT97_15105, KYT97_15215, KYT97_15555, KYT97_15565, KYT97_15855, KYT97_16025, KYT97_17440, KYT97_17920, KYT97_18820, KYT97_20235, KYT97_23475, KYT97_24325.
* 7-Carboxy-4-methyl-5-oxoheptanoyl-CoA => (2E)-7-Carboxy-4-methyl-5-oxohept-2-enoyl-CoA. 7-Carboxy-4-methyl-5-oxoheptanoyl-CoA + Acceptor <=> (2E)-7-Carboxy-4-methyl-5-oxohept-2-enoyl-CoA + Reduced acceptor (R13484, EC 1.3.99.-). Catalysed by acyl-CoA dehydrogenase: KYT97_23445; acyl-CoA dehydrogenase: KYT97_23440.
* (2E)-7-Carboxy-4-methyl-5-oxohept-2-enoyl-CoA => 7-Carboxy-3-hydroxy-4-methyl-5-oxoheptanoyl-CoA. (2E)-7-Carboxy-4-methyl-5-oxohept-2-enoyl-CoA + H2O <=> 7-Carboxy-3-hydroxy-4-methyl-5-oxoheptanoyl-CoA (R13485, EC 4.2.1.-). Catalysed by enoyl-CoA hydratase: KYT97_14190, KYT97_23450.
* Delta4-Dafachronic acid => (25S)-3-Oxocholest-4-en-26-oyl-CoA. ATP + Delta4-Dafachronic acid + CoA <=> AMP + Diphosphate + (25S)-3-Oxocholest-4-en-26-oyl-CoA (R10770, EC 6.2.1.42). Catalysed by 3-oxocholest-4-en-26-oate---CoA ligase: KYT97_05630, KYT97_15720, KYT97_21905, KYT97_24380.
* (25S)-3-Oxocholest-4-en-26-oyl-CoA => 3-Oxocholest-4,24-dien-26-oyl-CoA. (25S)-3-Oxocholest-4-en-26-oyl-CoA + Acceptor <=> 3-Oxocholest-4,24-dien-26-oyl-CoA + Reduced acceptor (R13463, EC 1.3.99.-). Catalysed by 3-oxocholest-4-en-26-oyl-CoA dehydrogenase alpha subunit: KYT97_14850, KYT97_21665, KYT97_24170, KYT97_24475; 3-oxocholest-4-en-26-oyl-CoA dehydrogenase beta subunit: KYT97_14840, KYT97_21670, KYT97_24470.
* Cholest-4-en-3-one => (25R)-3-Oxocholest-4-en-26-oate. Cholest-4-en-3-one + 6 Reduced [2Fe-2S] ferredoxin + 3 Oxygen <=> (25R)-3-Oxocholest-4-en-26-oate + 6 Oxidized [2Fe-2S] ferredoxin + 4 H2O (R11361, EC 1.14.15.28). Catalysed by cholest-4-en-3-one 26-monooxygenase: KYT97_23305.
* (25R)-3-Oxocholest-4-en-26-oate => (25R)-3-Oxocholest-4-en-26-oyl-CoA. (25R)-3-Oxocholest-4-en-26-oate + ATP + CoA <=> (25R)-3-Oxocholest-4-en-26-oyl-CoA + AMP + Diphosphate (R13461, EC 6.2.1.42). Catalysed by 3-oxocholest-4-en-26-oate---CoA ligase: KYT97_05630, KYT97_15720, KYT97_21905, KYT97_24380.
* (25R)-3-Oxocholest-4-en-26-oyl-CoA <=> (25S)-3-Oxocholest-4-en-26-oyl-CoA (R13462, EC 5.1.99.4). Catalysed by alpha-methylacyl-CoA racemase: KYT97_11415, KYT97_15110, KYT97_22810.
* 5alpha-Androstane-3,17-dione => Androstenedione. 5alpha-Androstane-3,17-dione + Acceptor <=> Androstenedione + Reduced acceptor (R01834, EC 1.3.99.5). Catalysed by 3-oxo-5alpha-steroid 4-dehydrogenase: KYT97_16405, KYT97_23105.
* 5-Androstene-3,17-dione <=> Androstenedione (R09955, EC 5.3.3.1). Catalysed by steroid Delta-isomerase: KYT97_10340, KYT97_11735, KYT97_12290, KYT97_19295, KYT97_22700, KYT97_24340.
* 3,24-Dioxocholest-4-en-26-oyl-CoA => Propanoyl-CoA + 3-Oxochol-4-en-24-oyl-CoA. 3,24-Dioxocholest-4-en-26-oyl-CoA + CoA <=> 3-Oxochol-4-en-24-oyl-CoA + Propanoyl-CoA (R13467, EC 2.3.1.16). Catalysed by acetyl-CoA acyltransferase: KYT97_01770, KYT97_14065, KYT97_15105, KYT97_15215, KYT97_15555, KYT97_15565, KYT97_15855, KYT97_16025, KYT97_17440, KYT97_17920, KYT97_18820, KYT97_20235, KYT97_23475, KYT97_24325.
* 3-Oxochol-4-en-24-oyl-CoA => 3-Oxochol-4,22-dien-24-oyl-CoA. 3-Oxochol-4-en-24-oyl-CoA + Acceptor <=> 3-Oxochol-4,22-dien-24-oyl-CoA + Reduced acceptor (R13468, EC 1.3.99.-). Catalysed by 3-oxochol-4-en-24-oyl-CoA dehydrogenase: KYT97_22975.
* 3-Oxochol-4,22-dien-24-oyl-CoA => (22S)-Hydroxy-3-oxochol-4-en-24-oyl-CoA. 3-Oxochol-4,22-dien-24-oyl-CoA + H2O <=> (22S)-Hydroxy-3-oxochol-4-en-24-oyl-CoA (R13469). Catalysed by 3-oxochol-4,22-dien-24-oyl-CoA hydratase (S-form): KYT97_15550, KYT97_23095.
* (22S)-Hydroxy-3-oxochol-4-en-24-oyl-CoA => 3,22-Dioxochol-4-en-24-oyl-CoA. (22S)-Hydroxy-3-oxochol-4-en-24-oyl-CoA + NAD+ <=> 3,22-Dioxochol-4-en-24-oyl-CoA + NADH + H+ (R13470, EC 1.1.1.-). Catalysed by (22S)-hydroxy-3-oxochol-4-en-24-oyl-CoA dehydrogenase: KYT97_15730, KYT97_21690, KYT97_24485.
* 3,22-Dioxochol-4-en-24-oyl-CoA => Acetyl-CoA + 3-Oxopregnene-20-carboxyl-CoA. 3,22-Dioxochol-4-en-24-oyl-CoA + CoA <=> 3-Oxopregnene-20-carboxyl-CoA + Acetyl-CoA (R13471, EC 2.3.1.16). Catalysed by acetyl-CoA acyltransferase: KYT97_01770, KYT97_14065, KYT97_15105, KYT97_15215, KYT97_15555, KYT97_15565, KYT97_15855, KYT97_16025, KYT97_17440, KYT97_17920, KYT97_18820, KYT97_20235, KYT97_23475, KYT97_24325.
* 3-Oxopregnene-20-carboxyl-CoA => 3-Oxo-4,17-pregnadiene-20-carboxyl-CoA. 3-Oxopregnene-20-carboxyl-CoA + Acceptor <=> 3-Oxo-4,17-pregnadiene-20-carboxyl-CoA + Reduced acceptor (R13472). Catalysed by 3-oxo-4-pregnene-20-carboxyl-CoA dehydrogenase alpha subunit: KYT97_22980; 3-oxo-4-pregnene-20-carboxyl-CoA dehydrogenase beta subunit: KYT97_22985.
* 3-Oxo-4,17-pregnadiene-20-carboxyl-CoA => 17-Hydroxy-3-oxo-4-pregnene-20-carboxyl-CoA. 3-Oxo-4,17-pregnadiene-20-carboxyl-CoA + H2O <=> 17-Hydroxy-3-oxo-4-pregnene-20-carboxyl-CoA (R13473, EC 4.2.1.-). Catalysed by 3-oxo-4,17-pregnadiene-20-carboxyl-CoA hydratase alpha subunit: KYT97_14845, KYT97_21625, KYT97_22990; 3-oxo-4,17-pregnadiene-20-carboxyl-CoA hydratase beta subunit: KYT97_14835, KYT97_21635, KYT97_22995.
* 17-Hydroxy-3-oxo-4-pregnene-20-carboxyl-CoA => Propanoyl-CoA + Androstenedione. 17-Hydroxy-3-oxo-4-pregnene-20-carboxyl-CoA <=> Androstenedione + Propanoyl-CoA (R13474, EC 4.1.3.-). Catalysed by 17-hydroxy-3-oxo-4-pregnene-20-carboxyl-CoA lyase: KYT97_14830, KYT97_21640, KYT97_23000.
